Organism: Oryza brachyantha
Source: MapMan bin assignment (PLAZA 5.0)

Genes assigned to this bin (1):
- LOC102718139 (adenylate kinase isoenzyme 6 homolog)

MapMan bin: Protein biosynthesis > ribosome biogenesis > small ribosomal subunit (SSU) > SSU processome > pre-40S ribosomal subunit nuclear assembly > assembly factor (FAP7)
Identifier: 17.1.3.2.1.15
Parent bin: Protein biosynthesis > ribosome biogenesis > small ribosomal subunit (SSU) > SSU processome > pre-40S ribosomal subunit nuclear assembly
